# Cell cycle organisation > mitosis and meiosis > metaphase to anaphase transition > Anaphase-Promoting Complex/Cyclosome (APC/C)-dependent ubiquitination > E2 ubiquitin-conjugating protein

Organism: Setaria italica
Source: MapMan bin assignment (PLAZA 5.0)

Genes assigned to this bin (1):
- Seita.5G046000

Identifier: 13.3.3.1.2
Parent bin: Cell cycle organisation > mitosis and meiosis > metaphase to anaphase transition > Anaphase-Promoting Complex/Cyclosome (APC/C)-dependent ubiquitination
